# Phosphotransferase system (PTS) - Kitasatospora purpeofusca
KEGG pathway kpur02060
Organism: Kitasatospora purpeofusca (Prokaryotes > Bacteria > Actinomycetota > Kitasatospora)
Projected from a reference pathway through KEGG orthologs, so not all of it need apply to this organism.
Only part of this genome's gene assignments is listed here.
Class: Environmental Information Processing > Membrane transport

The phosphoenolpyruvate (PEP)-dependent phosphotransferase system (PTS) is a major mechanism used by bacteria for uptake of carbohydrates, particularly hexoses, hexitols, and disaccharides, where the source of energy is from PEP. The PTS consists of two general components, enzyme I (EI) and histidine phosphocarrier protein (HPr), and of membrane-bound sugar specific permeases (enzymes II). Each enzyme II (EII) complex consists of one or two hydrophobic integral membrane domains (domains C and D) and two hydrophilic domains (domains A and B). EII complexes may exist as distinct proteins or as a single multidomain protein. The PTS catalyzes the uptake of carbohydrates and their conversion into their respective phosphoesters during transport. There are four successive phosphoryl transfers in the PTS. Initial autophosphorylation of EI, using PEP as a substrate, is followed by transfer of the phosphoryl group from EI to HPr. EIIA catalyzes the self-phosphoryl transfer from HPr after which the phosphoryl group is transferred to histidine or cysteine residues of EIIB. The sugar is transported through the membrane-bound EIIC and is phosphorylated by the appropriate sugar-specific EIIB.

Interactions and regulation (reference wiring, genes placed by orthology):
  Key: -> activation, -| inhibition, => induced expression, =| repressed expression, --- binding, -+- dissociation, ..> indirect effect, -/- lost interaction, ... state change.
  D-Glucose is linked to ACFCLZ_32465 [crr] (relation type not given)
  ACFCLZ_32465 [crr] is linked to D-Glucose 6-phosphate (relation type not given)
  Maltose/D-Glucose is linked to ACFCLZ_32465 [crr] (relation type not given)
  ACFCLZ_32465 [crr] is linked to Maltose 6'-phosphate/D-Glucose 6-phosphate (relation type not given)
  Arbutin/Salicin/Cellobiose is linked to ACFCLZ_32465 [crr] (relation type not given)
  ACFCLZ_32465 [crr] is linked to Arbutin 6-phosphate/Salicin 6-phosphate/6-Phospho-beta-D-glucosyl-(1,4)-D-glucose (relation type not given)
  alpha,alpha-Trehalose is linked to ACFCLZ_32465 [crr] (relation type not given)
  ACFCLZ_32465 [crr] is linked to alpha,alpha'-Trehalose 6-phosphate (relation type not given)
  N-Acetylmuramate is linked to ACFCLZ_32465 [crr] (relation type not given)
  ACFCLZ_32465 [crr] is linked to N-Acetylmuramic acid 6-phosphate (relation type not given)

Genes:
  ACFCLZ_32465: PTS glucose transporter subunit IIA [K02777; EC 2.7.1.-]
  ptsP (ACFCLZ_32460): phosphoenolpyruvate-protein phosphotransferase (PTS system enzyme I) [K08483; EC 2.7.3.9]
